L-arginine biosynthesis in Streptomyces netropsis

Class: Amino-acid biosynthesis. Proteins placed by automatic annotation (unreviewed entries).

Sub-pathway: N(2)-acetyl-L-ornithine from L-glutamate
Step 1 of 4: amino-acid N-acetyltransferase (EC 2.3.1.1); glutamate N-acetyltransferase (EC 2.3.1.35). Genes: argJ (FHS38_002561, A0A7W7LBG0)
  L-glutamate + acetyl-CoA = N-acetyl-L-glutamate + CoA + H(+) [RHEA:24292]
  N(2)-acetyl-L-ornithine + L-glutamate = N-acetyl-L-glutamate + L-ornithine [RHEA:15349]
Step 2 of 4: acetylglutamate kinase (EC 2.7.2.8). Genes: argB (FHS38_002560, A0A7W7LAD4)
  N-acetyl-L-glutamate + ATP = N-acetyl-L-glutamyl 5-phosphate + ADP [RHEA:14629]
Step 3 of 4: N-acetyl-gamma-glutamyl-phosphate reductase (EC 1.2.1.38). Genes: argC (FHS38_002564, A0A7W7LBG4), argC (FHS38_005801, A0A7W7LGB9)
  N-acetyl-L-glutamate 5-semialdehyde + phosphate + NADP(+) = N-acetyl-L-glutamyl 5-phosphate + NADPH + H(+) [RHEA:21588]
Step 4 of 4: acetylornithine transaminase (EC 2.6.1.11). Genes: argD (FHS38_002559, A0A7W7LBD4)
  N(2)-acetyl-L-ornithine + 2-oxoglutarate = N-acetyl-L-glutamate 5-semialdehyde + L-glutamate [RHEA:18049]

Sub-pathway: carbamoyl phosphate from bicarbonate
Step 1 of 1: carbamoyl-phosphate synthase (glutamine-hydrolyzing) (EC 6.3.5.5). Genes: carA (FHS38_002473, A0A7W7LA32)
  hydrogencarbonate + L-glutamine + 2 ATP + H2O = carbamoyl phosphate + L-glutamate + 2 ADP + phosphate + 2 H(+) [RHEA:18633]
  L-glutamine + H2O = L-glutamate + NH4(+) [RHEA:15889]
Step 1 of 1: carbamoyl-phosphate synthase (glutamine-hydrolyzing) (EC 6.3.5.5); carbamoyl-phosphate synthase (ammonia) (EC 6.3.4.16). Genes: carB (FHS38_002472, A0A7W7LAF8)
  hydrogencarbonate + L-glutamine + 2 ATP + H2O = carbamoyl phosphate + L-glutamate + 2 ADP + phosphate + 2 H(+) [RHEA:18633]
  hydrogencarbonate + NH4(+) + 2 ATP = carbamoyl phosphate + 2 ADP + phosphate + 2 H(+) [RHEA:18029]

Sub-pathway: L-arginine from L-ornithine and carbamoyl phosphate
Step 2 of 3: argininosuccinate synthase (EC 6.3.4.5). Genes: argG (FHS38_002557, A0A7W7LA96), argG (FHS38_004047, A0A7W7LD32)
  L-citrulline + L-aspartate + ATP = 2-(N(omega)-L-arginino)succinate + AMP + diphosphate + H(+) [RHEA:10932]
Step 3 of 3: argininosuccinate lyase (EC 4.3.2.1). Genes: argH (FHS38_002556, A0A7W7LA98)
  2-(N(omega)-L-arginino)succinate = fumarate + L-arginine [RHEA:24020]

Not placed at a step:
Other members. Genes: argR (FHS38_002558, A0A7W7LAB8)
